Organism: Hominimerdicola alba SY3. Proteins placed by automatic annotation (unreviewed entries).

Member. Genes: RASY3_02275 (A0A011UJ02)
  C-terminal L-cysteinyl-[HypE protein] + carbamoyl phosphate + ATP + H2O = C-terminal S-carboxamide-L-cysteinyl-[HypE protein] + AMP + phosphate + diphosphate + H(+) [RHEA:55636]

Pathway: [NiFe] hydrogenase maturation (protein modification) in Hominimerdicola alba SY3.
